A KEGG organism pathway
Organism: Hyperthermus butylicus (Prokaryotes > Archaea > Thermoproteota > Hyperthermus)
Derived from the reference map by orthology, which does not show that the pathway is active here.

[Reactions]
sn-Glycero-3-phosphocholine => sn-Glycerol 3-phosphate + Choline. sn-Glycero-3-phosphocholine + H2O <=> Choline + sn-Glycerol 3-phosphate (R01030, EC 3.1.4.46). Catalysed by glycerophosphoryl diester phosphodiesterase: Hbut_0805.
Glycerone phosphate => sn-Glycerol 1-phosphate. sn-Glycerol 1-phosphate + NAD+ <=> Glycerone phosphate + NADH + H+ (R05679, EC 1.1.1.261). Catalysed by glycerol-1-phosphate dehydrogenase [NAD(P)+]: Hbut_1566.
sn-Glycerol 1-phosphate => 3-(O-Geranylgeranyl)-sn-glycerol 1-phosphate. Geranylgeranyl diphosphate + sn-Glycerol 1-phosphate <=> Diphosphate + 3-(O-Geranylgeranyl)-sn-glycerol 1-phosphate (R04158, EC 2.5.1.41). Catalysed by phosphoglycerol geranylgeranyltransferase: Hbut_0005.
3-(O-Geranylgeranyl)-sn-glycerol 1-phosphate => 2,3-Bis-(O-geranylgeranyl)-sn-glycerol 1-phosphate. Geranylgeranyl diphosphate + 3-(O-Geranylgeranyl)-sn-glycerol 1-phosphate <=> Diphosphate + 2,3-Bis-(O-geranylgeranyl)-sn-glycerol 1-phosphate (R04520, EC 2.5.1.42). Catalysed by geranylgeranylglycerol-phosphate geranylgeranyltransferase: Hbut_0025.
2,3-Bis-(O-geranylgeranyl)-sn-glycerol 1-phosphate => CDP-2,3-bis-(O-geranylgeranyl)-sn-glycerol. CTP + 2,3-Bis-(O-geranylgeranyl)-sn-glycerol 1-phosphate <=> Diphosphate + CDP-2,3-bis-(O-geranylgeranyl)-sn-glycerol (R08966, EC 2.7.7.67). Catalysed by CDP-2,3-bis-(O-geranylgeranyl)-sn-glycerol synthase: Hbut_1639.
Glycerone phosphate => sn-Glycerol 1-phosphate. sn-Glycerol 1-phosphate + NADP+ <=> Glycerone phosphate + NADPH + H+ (R05680, EC 1.1.1.261). Catalysed by glycerol-1-phosphate dehydrogenase [NAD(P)+]: Hbut_1566.
sn-Glycero-3-phosphoethanolamine => Ethanolamine + sn-Glycerol 3-phosphate. sn-Glycero-3-phosphoethanolamine + H2O <=> Ethanolamine + sn-Glycerol 3-phosphate (R01470, EC 3.1.4.46). Catalysed by glycerophosphoryl diester phosphodiesterase: Hbut_0805.

The pathway described above: Glycerophospholipid metabolism - Hyperthermus butylicus
KEGG pathway hbu00564
Class: Metabolism > Lipid metabolism
